Graft-versus-host disease - Bos mutus (wild yak)
KEGG pathway bom05332
Organism: Bos mutus (wild yak) (Eukaryotes > Animals > Mammals > Artiodactyla)
Projected from a reference pathway through KEGG orthologs, so not all of it need apply to this organism.
Class: Human Diseases > Immune disease

Graft-versus-host disease (GVHD) is a lethal complication of allogeneic hematopoietic stem cell transplantation (HSCT) where immunocompetent donor T cells attack the genetically disparate host cells. GVHD pathophysiology can be summerized in a three-step process. Step 1 involves the development of an inflammatory milieu resulting from damage in the host tissues induced by the preparative chemotherapy or radiotherapy regimen. Damaged tissues secrete inflammatory cytokines, including interleukin 1 (IL-1), and tumor necrosis factor (TNF-alpha ). During step 2, antigen-presenting cells (APCs) trigger the activation of donor-derived T cells, which induce further T-cell expansion, induce cytotoxic T lymphocytes (CTL) and natural killer (NK) cells responses and prime additional mononuclear phagocytes to produce TNF-alpha and IL-1. Also, nitric oxide (NO) is produced by activated macrophages, and it may contribute to the tissue damage seen during step 3. During step 3, the effector phase, activated CTL and NK cells mediate cytotoxicity against target host cells through Fas-Fas ligand interactions and perforin-granzyme B.

## Interactions and regulation (reference wiring, genes placed by orthology)
Key: -> activation, -| inhibition, => induced expression, =| repressed expression, --- binding, -+- dissociation, ..> indirect effect, -/- lost interaction, ... state change.
FASLG -> FAS
CD80/CD86 -> CD28
102268170 [MHC1] group (102268170 [MHC1], 102270654 [MHC1], 102272326 [MHC1], 102275624 [MHC1], 102278231 [MHC1], 102281193 [MHC1], 102286220 [MHC1], 102286791 [MHC1], 102288356 [MHC1]) -/- 102265399 [KIR3DL] group (102265399 [KIR3DL], 102273886 [KIR3DL], 102275967 [KIR3DL], 102277245 [KIR3DL], 102279480 [KIR3DL], 102285504 [KIR3DL], 102272599 [KLRC1], 102276352 [KLRC1], 102276456 [KLRD1], 102284891 [KLRD1])

## Genes
102285196: duodenase-1 [K01353; EC 3.4.21.79]
GZMB (102285463): granzyme B [K01353; EC 3.4.21.79]
102286892: mast cell protease 1A [K01353; EC 3.4.21.79]
102287464: mast cell protease 3-like [K01353; EC 3.4.21.79]
138984377: duodenase-1 [K01353; EC 3.4.21.79]
TNF (102277911): tumor necrosis factor isoform X1 [K03156]
IL1A (102282330): interleukin-1 alpha [K04383]
FASLG (102281889): tumor necrosis factor ligand superfamily member 6 [K04389]
FAS (102273906): tumor necrosis factor receptor superfamily member 6 isoform X1 [K04390]
IL1B (102282890): interleukin-1 beta [K04519]
IFNG (102267095): interferon gamma [K04687]
IL6 (102287919): interleukin-6 [K05405]
CD80 (102277340): T-lymphocyte activation antigen CD80 isoform X1 [K05412]
CD86 (102275701): T-lymphocyte activation antigen CD86 isoform X1 [K05413]
IL2 (102272426): interleukin-2 [K05429]
CD28 (102282765): T-cell-specific surface glycoprotein CD28 [K06470]
102276456: natural killer cells antigen CD94-like [K06516]
102284891: natural killer cells antigen CD94 isoform X1 [K06516]
102272599: NKG2-A\/NKG2-B type II integral membrane protein [K06541]
102276352: NKG2-A\/NKG2-B type II integral membrane protein-like isoform X1 [K06541]
102268170: BOLA class I histocompatibility antigen, alpha chain BL3-7 [K06751]
102270654: BOLA class I histocompatibility antigen, alpha chain BL3-7-like [K06751]
102272326: BOLA class I histocompatibility antigen, alpha chain BL3-7 [K06751]
102275624: BOLA class I histocompatibility antigen, alpha chain BL3-6-like [K06751]
102278231: BOLA class I histocompatibility antigen, alpha chain BL3-7-like [K06751]
102281193: BOLA class I histocompatibility antigen, alpha chain BL3-7 [K06751]
102286220: BOLA class I histocompatibility antigen, alpha chain BL3-6 [K06751]
102286791: BOLA class I histocompatibility antigen, alpha chain BL3-7-like [K06751]
102288356: H-2 class I histocompatibility antigen, Q10 alpha chain [K06751]
102269342: HLA class II histocompatibility antigen, DM beta chain [K06752]
102269978: SLA class II histocompatibility antigen, DQ haplotype D alpha chain [K06752]
102270256: boLa class II histocompatibility antigen, DQB*0101 beta chain [K06752]
102270548: HLA class II histocompatibility antigen, DQ alpha 2 chain [K06752]
102270832: HLA class II histocompatibility antigen, DQ beta 2 chain-like [K06752]
102271117: HLA class II histocompatibility antigen, DRB1-4 beta chain-like [K06752]
102271676: DLA class II histocompatibility antigen, DR-1 beta chain-like [K06752]
102277803: boLa class II histocompatibility antigen, DQB*0101 beta chain [K06752]
102282150: DLA class II histocompatibility antigen, DR-1 beta chain-like [K06752]
102282432: SLA class II histocompatibility antigen, DQ haplotype D alpha chain-like [K06752]
102282710: rano class II histocompatibility antigen, A beta chain [K06752]
102282998: HLA class II histocompatibility antigen, DO beta chain [K06752]
102283463: HLA class II histocompatibility antigen, DR alpha chain [K06752]
102283754: DLA class II histocompatibility antigen, DR-1 beta chain-like [K06752]
102284391: HLA class II histocompatibility antigen, DM alpha chain [K06752]
102285144: HLA class II histocompatibility antigen, DO alpha chain [K06752]
PRF1 (102269764): perforin-1 [K07818]
102265399: killer cell immunoglobulin-like receptor 3DL1 [K07980]
102273886: killer cell immunoglobulin-like receptor 2DS5 [K07980]
102275967: LOW QUALITY PROTEIN: putative killer cell immunoglobulin-like receptor like protein KIR3DP1 [K07980]
102277245: putative killer cell immunoglobulin-like receptor-like protein KIR3DX1 [K07980]
102279480: killer cell immunoglobulin-like receptor 3DL2 [K07980]
102285504: putative killer cell immunoglobulin-like receptor-like protein KIR3DX1 [K07980]
